Lipoprotein biosynthesis (signal peptide cleavage) in Rhodovarius crocodyli

Class: Protein modification. Proteins placed by automatic annotation (unreviewed entries).

Other members. Genes: lspA (EOD42_24530, A0A437LX22)
